Lipid metabolism > glycerolipid biosynthesis > phosphatidylethanolamine > CDP-ethanolamine pathway > aminoalcohol phosphotransferase
Solanum tuberosum, MapMan bin assignment (PLAZA 5.0)

Identifier: 5.2.4.1.4
Parent bin: Lipid metabolism > glycerolipid biosynthesis > phosphatidylethanolamine > CDP-ethanolamine pathway

Genes assigned to this bin (2):
- PGSC0003DMG400007515
- PGSC0003DMG400042537
